D-alanine biosynthesis in Bauldia litoralis

Class: Amino-acid biosynthesis. Proteins placed by automatic annotation (unreviewed entries).

Sub-pathway: D-alanine from L-alanine
Step 1 of 1: alanine racemase (EC 5.1.1.1). Genes: SAMN02982931_03351 (A0A1G6DG74)
  L-alanine = D-alanine [RHEA:20249]
